Oceanobacillus_SEED_model (itsamit/GCM): Streptomycin biosynthesis
Organism: Oceanobacillus sp. 143
4 reactions and 13 genes.
The model file names no subsystems; reactions are grouped by the subsystem or pathway that their identifiers have in BiGG, VMH, KEGG or MetaCyc, so a group may be only a fragment of its pathway.

1. 1D myo Inositol 3 phosphate phosphohydrolase, EC 3.1.3.25
   H2O + Inositol => Phosphate + L-Inositol  (cytosol_0)
   Genes: fig|6666666.1000604.peg.6475 or fig|6666666.1000604.peg.2698

2. myo-Inositol:NAD+ 2-oxidoreductase, EC 1.1.1.18
   NAD + L-Inositol <=> NADH + H+ + 2-Inosose  (cytosol_0)
   Genes: fig|6666666.1000604.peg.4716 or fig|6666666.1000604.peg.4717 or fig|6666666.1000604.peg.4231 or fig|6666666.1000604.peg.5517 or fig|6666666.1000604.peg.5528 or fig|6666666.1000604.peg.5516 or fig|6666666.1000604.peg.4230

3. ATP:streptomycin 6-phosphotransferase, EC 2.7.1.72
   ATP + Streptomycin <=> ADP + Streptomycin 6-phosphate  (cytosol_0)
   Genes: fig|6666666.1000604.peg.21

4. ATP:D-glucose 6-phosphotransferase, EC 2.7.1.1, 2.7.1.2
   ATP + D-Glucose <=> ADP + H+ + D-glucose-6-phosphate  (cytosol_0)
   Genes: fig|6666666.1000604.peg.3601 or fig|6666666.1000604.peg.5450 or fig|6666666.1000604.peg.3602